Organism: Hymenobacter rubripertinctus. Proteins placed by automatic annotation (unreviewed entries).

Member: 6-carboxytetrahydropterin synthase (EC 4.1.2.50). Genes: D0T11_13800 (A0A418QUM7), D0T11_05635 (A0A418R3W5)
  7,8-dihydroneopterin 3'-triphosphate + H2O = 6-carboxy-5,6,7,8-tetrahydropterin + triphosphate + acetaldehyde + 2 H(+) [RHEA:27966]
Member: 7-carboxy-7-deazaguanine synthase (EC 4.3.99.3). Genes: queE (D0T11_02090, A0A418R8H1)
  6-carboxy-5,6,7,8-tetrahydropterin + H(+) = 7-carboxy-7-carbaguanine + NH4(+) [RHEA:27974]

Pathway: 7-cyano-7-deazaguanine biosynthesis (purine metabolism) in Hymenobacter rubripertinctus.
